A KEGG organism pathway
Organism: Debaryomyces hansenii (Eukaryotes > Fungi > Ascomycetes > Pichiomycetes)
Genes are placed on KEGG's reference pathway by orthology. The organism may not use every step.

[Genes]
DEHA2F16522g: DEHA2F16522p [K10413]
DEHA2A14080g: DEHA2A14080p [K10415]
DEHA2A01672g: DEHA2A01672p [K10418]
DEHA2F14806g: DEHA2F14806p [K04648]
DEHA2G04400g: DEHA2G04400p [K10426]
DEHA2B09328g: DEHA2B09328p [K10427]
DEHA2E09768g: DEHA2E09768p [K16575]
DEHA2E20020g: DEHA2E20020p [K10364]
DEHA2B03190g: DEHA2B03190p [K10365]
DEHA2A02992g: DEHA2A02992p [K07374]
DEHA2D08800g: DEHA2D08800p [K07375]
DEHA2C07326g: DEHA2C07326p [K10389]
DEHA2B10978g: DEHA2B10978p [K10396; EC 5.6.1.3]
DEHA2E05874g: DEHA2E05874p [K10398]
DEHA2C12298g: DEHA2C12298p [K11498]
DEHA2A09812g: DEHA2A09812p [K10401]
DEHA2B02068g: DEHA2B02068p [K10405; EC 5.6.1.4]
DEHA2C08976g: DEHA2C08976p [K10356]
DEHA2D05544g: DEHA2D05544p [K10357]
DEHA2E19184g: DEHA2E19184p [K10352]
DEHA2D05412g: DEHA2D05412p [K10355]
DEHA2A11660g: DEHA2A11660p [K17945]

The pathway described above: Motor proteins - Debaryomyces hansenii
KEGG pathway dha04814
Class: Cellular Processes > Cell motility
